A KEGG organism pathway
Organism: Nannospalax galili (Upper Galilee mountains blind mole rat) (Eukaryotes > Animals > Mammals > Rodents)
Genes are placed on KEGG's reference pathway by orthology. The organism may not use every step.

[Interactions and regulation (reference wiring, genes placed by orthology)]
  Dchs1/Dchs2 indirectly activates the complex of Wwc1 + Nf2 + Frmd6.
  Rassf1 activates Stk3.
  Stk3 activates Lats2/Lats1 and Mob1a/Mob1b by phosphorylation.
  Lats2/Lats1 inhibits Yap1/Wwtr1 by phosphorylation.
  Rassf6 inhibits Stk3.
  Csnk1e indirectly activates the complex of Wwc1 + Nf2 + Frmd6.
  Wwc1 indirectly activates the complex of Sav1 + Stk3.
  Rassf2/Rassf4 inhibits Stk3.
  Lats2/Lats1 inhibits Yap1 by phosphorylation.
  Limd1/Wtip/Ajuba inhibits Sav1 and Lats2/Lats1.
  Yap1/Wwtr1 binds Tead3 group (Tead3, Tead2, Tead1, 103727593 [TEAD]).
  Dchs1/Dchs2 indirectly activates the complex of Wwc1 + Nf2.
  Csnk1e indirectly activates the complex of Wwc1 + Nf2.
  Wwc1 indirectly activates the complex of Sav1 + Stk3.
  Yap1 binds Tead3 group.
  Lats2/Lats1 inhibits Yap1.
  Pak1 indirectly activates Tead3 group.

[Genes]
  Pak1 (103743005): p21 (RAC1) activated kinase 1 [K04409; EC 2.7.11.1]
  Stk3 (103732823): serine/threonine kinase 3 [K04412]
  Mob1a (103727003): MOB kinase activator 1 [K06685]
  Mob1b (103730994): MOB kinase activator 1 [K06685]
  Lats2 (103726714): large tumor suppressor kinase 2 [K08791; EC 2.7.11.1]
  Lats1 (103731913): large tumor suppressor kinase 1 [K08791; EC 2.7.11.1]
  Csnk1e (103748588): casein kinase 1 epsilon [K08960; EC 2.7.11.1]
  103727593: transcriptional enhancer factor TEF-3 [K09448]
  Tead3 (103739729): TEA domain transcription factor 3 [K09448]
  Tead2 (103743654): TEA domain transcription factor 2 [K09448]
  Tead1 (103750415): TEA domain transcription factor 1 [K09448]
  Rassf1 (103750153): Ras association domain family member 1 [K09850]
  Rassf2 (103736409): Ras association domain-containing protein 2/4 [K09851]
  Rassf4 (103745025): Ras association domain-containing protein 2/4 [K09851]
  Rassf6 (103742428): Ras association domain-containing protein 6 [K09854]
  Dchs1 (103737569): protocadherin-16/23 [K16507]
  Dchs2 (103751031): protocadherin-16/23 [K16507]
  Limd1 (103733159): LIM domains containing 1 [K16682]
  Wtip (103739139): Wilms tumor 1 interacting protein [K16682]
  Ajuba (103739474): ajuba LIM protein [K16682]
  Nf2 (103740462): neurofibromin 2 [K16684]
  Wwc1 (103731735): protein KIBRA [K16685]
  Sav1 (103731507): scaffold protein salvador [K16686]
  Yap1 (103746488): transcriptional coactivator YAP1 [K16687]
  Wwtr1 (103745982): WW domain-containing transcription regulator protein 1 [K16820]
  Frmd6 (103731498): FERM domain-containing protein 6 [K16822]

This pathway is Hippo signaling pathway - multiple species - Nannospalax galili (Upper Galilee mountains blind mole rat).
KEGG pathway ngi04392
Class: Environmental Information Processing > Signal transduction
